Clusters of the STRING functional association network
Organism: Amycolatopsis mediterranei S699
Each line gives the genes, then the name.

SuhB, PlcC, RAM_RS29890, PlcC-2, PlcC-3 -> Phosphoesterase
RAM_RS01635, RAM_RS47295, RAM_RS47300, RAM_01930, RAM_RS07410, RAM_RS07415, RAM_RS15900, RAM_RS49165, RAM_RS17195, RAM_RS17200, RAM_RS22035, RAM_RS22040, RAM_22360, RAM_RS22045, RAM_RS22475, RAM_RS22480, MarR-6, SlyA, RAM_RS23300, RAM_RS23305, RAM_RS24530, RAM_RS24535, RAM_RS49650, RAM_RS26310, RAM_RS26330, RAM_RS28145, RAM_RS48325, azoR-2, SlyA-3, RAM_RS32420, RAM_RS37815, RpoE-52, RAM_RS37825, RAM_RS41795 -> Mostly uncharacterized, incl. Transcription regulators MarR/SlyA-like, and HD domain
RAM_RS01635, RAM_RS47295, RAM_RS47300, RAM_01930, RAM_RS07410, RAM_RS07415, RAM_RS15900, RAM_RS22475, RAM_RS22480, MarR-6, SlyA, RAM_RS23300, RAM_RS23305, RAM_RS24530, RAM_RS24535, RAM_RS28145, RAM_RS48325, azoR-2, SlyA-3, RAM_RS32420, RAM_RS37815, RpoE-52, RAM_RS37825, RAM_RS41795 -> Mostly uncharacterized, incl. HD domain, and Leak channel activity
RAM_RS01635, RAM_RS47295, RAM_RS47300, RAM_01930, RAM_RS07410, RAM_RS07415, RAM_RS15900, RAM_RS22475, RAM_RS22480, MarR-6, RAM_RS24530, RAM_RS24535, RAM_RS28145, RAM_RS48325, RAM_RS32420, RAM_RS41795 -> Mostly uncharacterized, incl. HD domain, and Leak channel activity
RAM_RS07410, RAM_RS07415, RAM_RS15900, RAM_RS22475, RAM_RS22480, MarR-6, RAM_RS24530, RAM_RS24535, RAM_RS28145, RAM_RS48325, RAM_RS41795 -> Mostly uncharacterized, incl. Phage integrase family, and Diacylglycerol kinase catalytic domain (presumed)
RAM_RS15900, RAM_RS24530, RAM_RS24535, RAM_RS28145, RAM_RS48325, RAM_RS41795 -> Mixed, incl. Diacylglycerol kinase catalytic domain (presumed), and Esterase-like
RAM_RS01635, RAM_RS47295, RAM_RS47300, RAM_01930, RAM_RS32420 -> Mixed, incl. HD domain, and Leak channel activity
SlyA, RAM_RS23300, RAM_RS23305, azoR-2, SlyA-3 -> Mixed, incl. NADH:quinone oxidoreductase, FMN-dependent, and SnoaL-like domain
RAM_RS49165, RAM_RS17195, RAM_RS17200, RAM_RS49650, RAM_RS26310, RAM_RS26330 -> Mixed, incl. Sulfite exporter TauE/SafE, and Exo-beta-D-glucosaminidase, Ig-fold domain
AcpP-6, RAM_RS23125, RAM_RS23130, RAM_RS37035, RAM_RS48385 -> Mixed, incl. UDP-glycosyltransferase, MGT-like, and Methyltransferase domain
RAM_RS04190, SpoU, RAM_RS05150, RAM_RS06080, MarR-2, RAM_RS08080, RAM_RS17255, RAM_RS17260, RAM_RS17265, RAM_RS17270, RAM_RS17780, RAM_RS17785, RAM_RS25790, RAM_RS25800, RAM_RS25805, RAM_RS49220, RAM_RS25810 -> Mostly uncharacterized, incl. MTH1187/YkoF-like, and Leak channel activity
RAM_RS04190, SpoU, RAM_RS05150, RAM_RS06080, MarR-2, RAM_RS08080, RAM_RS17255, RAM_RS17260, RAM_RS17265, RAM_RS17270, RAM_RS17780, RAM_RS17785 -> Mostly uncharacterized, incl. MTH1187/YkoF-like, and Leak channel activity
RAM_RS04190, SpoU, RAM_RS05150, RAM_RS06080, MarR-2, RAM_RS08080 -> Mixed, incl. MTH1187/YkoF-like, and Domain of unknown function DUF1918
RAM_RS25790, RAM_RS25800, RAM_RS25805, RAM_RS49220, RAM_RS25810 -> Mixed, incl. VanZ-like, and Antitoxin Rv0909/MT0933
Pip, RAM_RS07475, RAM_RS50995, Ocd-2, RAM_RS07490, RAM_RS07495, RAM_RS07500, RAM_RS07505, RAM_RS08175, RAM_RS08180, RAM_RS08185, RimJ, crcB, RAM_RS13555, crcB-2, RAM_RS13565, IucD, IucC, RAM_RS13795, RAM_16425, RAM_RS16270, RAM_RS16275, RAM_RS16285, DapA, RAM_RS16295, CysK-4, Ocd-4, RAM_RS24080, RAM_RS24085, RAM_RS24090, Pip-2, RAM_RS26790, RAM_RS31310, Ocd-5, CysK-5, RAM_RS31560, RAM_RS37885, RAM_RS38925, RAM_RS42115 -> Mixed, incl. Arginine and proline metabolism, and Biosynthesis of various secondary metabolites - part 3
Pip, RAM_RS07475, RAM_RS50995, Ocd-2, RAM_RS07490, RAM_RS07495, RAM_RS07500, RAM_RS07505, RAM_16425, RAM_RS16270, RAM_RS16275, RAM_RS16285, DapA, RAM_RS16295, CysK-4, Ocd-4, RAM_RS24080, RAM_RS24085, RAM_RS24090, Pip-2, RAM_RS26790, RAM_RS31310, Ocd-5, CysK-5 -> Mixed, incl. Arginine and proline metabolism, and 2,3-diaminopropionate biosynthesis protein SbnA
Pip, Ocd-2, RAM_16425, RAM_RS16270, RAM_RS16275, RAM_RS16285, DapA, RAM_RS16295, CysK-4, Ocd-4, RAM_RS24080, RAM_RS24085, RAM_RS24090, Pip-2, RAM_RS26790, RAM_RS31310, Ocd-5, CysK-5 -> Mixed, incl. Ornithine cyclodeaminase, N-terminal, and Peptidase S33
Pip, Ocd-2, RAM_16425, RAM_RS16270, RAM_RS16275, RAM_RS16285, DapA, RAM_RS16295, Ocd-4, Pip-2 -> Mixed, incl. Peptidase S33, and Ornithine cyclodeaminase, N-terminal
Pip, Ocd-2, RAM_RS16295, Ocd-4, Pip-2 -> Peptidase S33, and Ornithine cyclodeaminase, N-terminal
RAM_16425, RAM_RS16270, RAM_RS16275, RAM_RS16285, DapA -> Mixed, incl. BFD-like [2Fe-2S] binding domain, and DapA-like
CysK-4, RAM_RS24080, RAM_RS24085, RAM_RS24090, RAM_RS26790 -> Mixed, incl. ATP-grasp fold, PylC-type, and Predicted permease
RAM_RS07475, RAM_RS50995, RAM_RS07490, RAM_RS07495, RAM_RS07500, RAM_RS07505 -> Mixed, incl. DEDD transposase family, and Oxidoreductase molybdopterin binding domain
RAM_RS08175, RAM_RS08180, RAM_RS08185, RimJ, crcB, RAM_RS13555, crcB-2, RAM_RS13565, IucD, IucC, RAM_RS13795, RAM_RS31560, RAM_RS37885, RAM_RS38925, RAM_RS42115 -> Mixed, incl. Fluoride transmembrane transport, and Acetyltransferase (GNAT) domain
RimJ, RAM_RS13795, RAM_RS31560, RAM_RS37885, RAM_RS38925 -> Acetyltransferase (GNAT) domain, and Glyoxalase/Bleomycin resistance protein/Dioxygenase superfamily
crcB, RAM_RS13555, crcB-2, RAM_RS13565, IucD, IucC -> Mixed, incl. Fluoride transmembrane transport, and L-lysine 6-monooxygenase/L-ornithine 5-monooxygenase
RAM_RS04555, RAM_RS10035, RAM_RS10040, RAM_RS16885, RAM_RS18210, RAM_RS19780, RAM_RS20445, RAM_RS20665, RAM_RS47860, RAM_RS34050, RAM_RS38265, RAM_RS42925 -> Mostly uncharacterized, incl. Thylakoid, and PA14 domain
RAM_RS01500, RAM_RS06940, RAM_07155, RAM_RS07130, RAM_RS12040, RAM_RS12045, RAM_RS17210, RAM_RS17770, RAM_RS17775, RAM_RS24450, RAM_RS24455, RAM_RS24590, RAM_RS24595, RAM_RS24705, RAM_RS24710, RAM_RS24715, RAM_RS49930, RAM_RS30705, RAM_RS30710, TerC-2, RAM_RS31350, RAM_RS41000, RAM_RS42235, RAM_RS42240, RAM_RS42245, RAM_RS42500, RAM_RS42695, RAM_RS43095, RAM_RS43100, RAM_RS43105, RAM_RS45830 -> Mixed, incl. Transmembrane secretion effector, and Extracellular vesicle
RAM_RS01500, RAM_RS06940, RAM_07155, RAM_RS07130, RAM_RS12040, RAM_RS12045, RAM_RS17210, RAM_RS17770, RAM_RS17775, RAM_RS24450, RAM_RS24455, RAM_RS24705, RAM_RS24710, RAM_RS24715, RAM_RS49930, RAM_RS30705, RAM_RS30710, TerC-2, RAM_RS31350, RAM_RS42500, RAM_RS42695, RAM_RS45830 -> Mixed, incl. Transmembrane secretion effector, and Extracellular vesicle
RAM_RS01500, RAM_RS06940, RAM_RS12040, RAM_RS12045, RAM_RS17210, RAM_RS24450, RAM_RS24455, RAM_RS24705, RAM_RS24710, RAM_RS24715, RAM_RS31350, RAM_RS42500, RAM_RS42695, RAM_RS45830 -> Transmembrane secretion effector, and Extracellular vesicle
RAM_RS04555, RAM_RS16885, RAM_RS18210, RAM_RS20445, RAM_RS47860, RAM_RS38265, RAM_RS42925 -> Mixed, incl. Thylakoid, and Zn_pept
RAM_RS01500, RAM_RS31350, RAM_RS42500, RAM_RS42695, RAM_RS45830 -> Transmembrane secretion effector
RAM_RS12040, RAM_RS12045, RAM_RS24705, RAM_RS24710, RAM_RS24715 -> Mixed, incl. Bacterial regulatory protein, arsR family, and Transmembrane secretion effector
RAM_RS24590, RAM_RS24595, RAM_RS41000, RAM_RS43095, RAM_RS43100, RAM_RS43105 -> Mixed, incl. Transglycosylase-associated protein, and EamA domain
RAM_RS06620, RAM_RS10615, RAM_RS10620, RAM_RS10625, PnuC, RAM_RS50485, RAM_RS28050, RAM_RS33810, RAM_RS33815, RAM_RS35825, RAM_RS42385, RAM_RS42390, RAM_RS42400, RAM_RS42405, RAM_RS42410, RAM_RS42415, YjaB, RAM_RS43530, RAM_RS43535 -> Mixed, incl. Domain of unknown function DUF4162, and ABC-2 family transporter protein
RAM_RS10615, RAM_RS10620, RAM_RS10625, PnuC, RAM_RS42385, RAM_RS42390, RAM_RS42400, RAM_RS42405, RAM_RS42410, RAM_RS42415, YjaB -> Mixed, incl. Domain of unknown function DUF4162, and Nucleobase-containing compound transport
RAM_RS42400, RAM_RS42405, RAM_RS42410, RAM_RS42415, YjaB -> Mixed, incl. Domain of unknown function DUF4162, and ABC-2 family transporter protein
RAM_RS06620, RAM_RS50485, RAM_RS28050, RAM_RS35825, RAM_RS43530, RAM_RS43535 -> Mixed, incl. RecF-like, and Alanine catabolic process
RAM_RS01490, RAM_RS01495, RAM_RS04705, RAM_RS04710, RAM_RS05485, RAM_RS06805, RAM_RS07200, RAM_RS07300, RAM_RS09470, RAM_RS09475, RAM_RS14830, RAM_RS15335, RAM_RS15500, RAM_RS18115, RAM_RS18145, RAM_RS18330, RAM_RS19355, RAM_RS19855, RAM_RS19860, RAM_RS20015, RAM_RS20020, RAM_RS20025, RAM_RS20915, RAM_RS22000, RAM_RS27615, RAM_RS49685, RAM_RS28230, RAM_RS28480, RAM_RS28485, RAM_RS28490, RAM_RS28495, RAM_RS51165, RAM_RS28500, RAM_RS28505, RAM_RS32375, RAM_RS32380, RAM_RS32550, RAM_RS32735, RAM_RS33045, RAM_RS34165, RAM_RS34170, HcaR-4, RAM_RS35385, RAM_RS35390, RAM_RS35975, RAM_RS37115, RAM_RS43370, RAM_RS46385, RAM_RS46390 -> MftR, C-terminal, and DNA-binding HTH domain, TetR-type
RAM_RS01490, RAM_RS01495, RAM_RS04705, RAM_RS04710, RAM_RS05485, RAM_RS06805, RAM_RS07200, RAM_RS07300, RAM_RS09470, RAM_RS09475, RAM_RS14830, RAM_RS15335, RAM_RS15500, RAM_RS18115, RAM_RS18145, RAM_RS18330, RAM_RS19355, RAM_RS19855, RAM_RS19860, RAM_RS20015, RAM_RS20020, RAM_RS20025, RAM_RS20915, RAM_RS22000, RAM_RS27615, RAM_RS49685, RAM_RS28230, RAM_RS32375, RAM_RS32380, RAM_RS32550, RAM_RS32735, RAM_RS33045, RAM_RS34165, RAM_RS34170, HcaR-4, RAM_RS35385, RAM_RS35390, RAM_RS35975, RAM_RS37115, RAM_RS43370, RAM_RS46385, RAM_RS46390 -> MftR, C-terminal, and DNA-binding HTH domain, TetR-type
RAM_RS05485, RAM_RS06805, RAM_RS07300, RAM_RS09470, RAM_RS09475, RAM_RS14830, RAM_RS15335, RAM_RS15500, RAM_RS18115, RAM_RS18145, RAM_RS19355, RAM_RS20015, RAM_RS20020, RAM_RS20025, RAM_RS22000, RAM_RS49685, RAM_RS28230, RAM_RS32375, RAM_RS32380, RAM_RS32550, RAM_RS32735, RAM_RS35975, RAM_RS37115, RAM_RS43370 -> MftR, C-terminal, and Tetracyclin repressor-like, C-terminal domain superfamily
